Novobiocin biosynthesis - Pseudobacillus badius
KEGG pathway bbad00401
Organism: Pseudobacillus badius (Prokaryotes > Bacteria > Bacilli > Pseudobacillus)
Genes are placed on KEGG's reference pathway by orthology. The organism may not use every step.
Class: Metabolism > Biosynthesis of other secondary metabolites

Reactions:
  L-Tyrosine <=> 3-(4-Hydroxyphenyl)pyruvate. L-Tyrosine + 2-Oxoglutarate <=> 3-(4-Hydroxyphenyl)pyruvate + L-Glutamate (R00734, EC 2.6.1.1, 2.6.1.9). Catalysed by aspartate aminotransferase: K7T73_11440; histidinol-phosphate aminotransferase: hisC (K7T73_11575).
  Prephenate => 3-(4-Hydroxyphenyl)pyruvate. Prephenate + NAD+ <=> 3-(4-Hydroxyphenyl)pyruvate + CO2 + NADH + H+ (R01728, EC 1.3.1.12). Catalysed by prephenate dehydrogenase: K7T73_11570.
